MapMan bin: Vesicle trafficking > endocytic trafficking > ESCRT-mediated sorting > ESCRT-I complex > auxiliary VPS23-interacting component SH3P2
Species: Lolium perenne
Database: MapMan bin assignment (PLAZA 5.0)
Identifier: 22.4.1.1.4
Parent bin: Vesicle trafficking > endocytic trafficking > ESCRT-mediated sorting > ESCRT-I complex

Genes assigned to this bin (1):
- V3.Lp_chr2_0G18516
